A KEGG organism pathway
Organism: Synechocystis sp. PCC 6803 (Prokaryotes > Bacteria > Cyanobacteriota > Synechocystis)
Genes are placed on KEGG's reference pathway by orthology. The organism may not use every step.

## Genes
* ggt (slr1269): gamma-glutamyltranspeptidase [K00681; EC 2.3.2.2, 3.4.19.13]

## Compounds on the reference map, across all species
Phosphatidylcholine; Arachidonate; Prostaglandin H2; Prostaglandin E2; Prostaglandin F2alpha; Prostaglandin D2; Leukotriene A4; Prostaglandin I2; Leukotriene B4; Leukotriene C4; Thromboxane A2; 20-Hydroxyleukotriene E4; 15-OxoETE; (15S)-15-Hydroxy-5,8,11-cis-13-trans-eicosatetraenoate; 5(S)-HETE; 8(R)-HPETE; 20-OH-Leukotriene B4; 5(S)-HPETE; 12-Keto-leukotriene B4; 20-COOH-Leukotriene B4; Leukotriene D4; Leukotriene E4; Prostaglandin A2; Prostaglandin B2; Prostaglandin C2; Prostaglandin G2; Prostaglandin J2; Delta-12-Prostaglandin J2; 11-epi-Prostaglandin F2alpha; 15-Keto-prostaglandin F2alpha; 6-Keto-prostaglandin F1alpha; 6-Keto-prostaglandin E1; Thromboxane B2; 11-Dehydro-thromboxane B2; 12(S)-HPETE; 15(S)-HPETE; Lipoxin A4; Lipoxin B4; Leukotriene F4; 9,11,15-Trihydroxy-prosta-5,13-dien-1-oic acid; 15-Deoxy-Delta12,14-PGJ2; 5-OxoETE; 20-HETE; 19(S)-HETE; 5,6-EET; 8,9-EET; 11,12-EET; 14,15-EET; 5,6-DHET; 8,9-DHET; 11,12-DHET; 14,15-DHET; 8(S)-HETE; 12(S)-HETE; 16(R)-HETE; 9(S)-HETE; 11(R)-HETE; 15H-11,12-EETA; 11,12,15-THETA; 2,3-Dinor-8-iso prostaglandin F2alpha; 2,3-Dinor-8-iso prostaglandin F1alpha; 12-OxoETE; Hepoxilin A3; Trioxilin A3; Hepoxilin B3; Trioxilin B3; 12(R)-HPETE; 11H-14,15-EETA; 11,14,15-THETA; 5,6-Epoxytetraene; 11(R)-HPETE; 9(S)-HPETE; 12(R)-HETE; 8(S)-HPETE; 8(R)-HETE

This pathway is Arachidonic acid metabolism - Synechocystis sp. PCC 6803.
KEGG pathway syn00590
Class: Metabolism > Lipid metabolism

## Drugs
* Metab Dispos 32:727-33 (2004)

## References
* Spector AA et al. Epoxyeicosatrienoic acids (EETs): metabolism and biochemical function. Prog Lipid Res 43:55-90 (2004)
* Harman CA et al. Crystal structure of arachidonic acid bound to a mutant of prostaglandin endoperoxide H synthase-1 that forms predominantly 11-hydroperoxyeicosatetraenoic acid. J Biol Chem 279:42929-35 (2004)
* Poloyac SM et al. The effect of isoniazid on CYP2E1- and CYP4A-mediated hydroxylation of arachidonic acid in the rat liver and kidney.
* Chuang SS et al. CYP2U1, a novel human thymus- and brain-specific cytochrome P450, catalyzes omega- and (omega-1)-hydroxylation of fatty acids. J Biol Chem 279:6305-14 (2004)
* Sacerdoti D et al. Role of cytochrome P450-dependent arachidonic acid metabolites in liver physiology and pathophysiology. Prostaglandins Other Lipid Mediat 72:51-71 (2003)
* Pfister SL et al. Rabbit aorta converts 15-HPETE to trihydroxyeicosatrienoic acids: potential role of cytochrome P450. Arch Biochem Biophys 420:142-52 (2003)
* Fleming I. Cytochrome p450 and vascular homeostasis. Circ Res 89:753-62 (2001)
* Qu W et al. Cytochrome P450 CYP2J9, a new mouse arachidonic acid omega-1 hydroxylase predominantly expressed in brain. J Biol Chem 276:25467-79 (2001)
* Tsao CC et al. CYP2C40, a unique arachidonic acid 16-hydroxylase, is the major CYP2C in murine intestinal tract. Mol Pharmacol 58:279-87 (2000)
* Pfister SL et al. Identification of the 11,14,15- and 11,12, 15-trihydroxyeicosatrienoic acids as endothelium-derived relaxing factors of rabbit aorta. J Biol Chem 273:30879-87 (1998) PMID:9812980
